Choline biosynthesis III

Organism: Oryza glumaepatula
Source: Plant Reactome R-OGU-1119276; GO: choline biosynthetic process (GO:0042425)

Inferred computationally, by protein orthology, from the curated rice pathway; names of forms and residue numbers follow that pathway's proteins.

Parent pathway: Fatty acid and lipid metabolism

Steps in order:

Step 1. phosphoryl-choline+CTP->CDP-choline+diphosphate
Equation: ChoP + CTP => CDP-Cho + PPi
Compartment: cytosol
Catalysed by: choline-phosphate cytidylyltransferase, choline-phosphate cytidylyltransferase activity (EC 2.7.7.15)
Where:
  ChoP = phosphocholine
  CDP-Cho = CDP-choline
  choline-phosphate cytidylyltransferase = any of OGLUM02G05460, OGLUM10G19800, OGLUM08G03850
Follows, from another pathway: Choline biosynthesis I
Leads to: step 2

Step 2. CDP-choline+1,2-diacylglycerol->phosphatidylcholine+CMP
Equation: DAG + CDP-Cho => PC + CMP
Compartment: cytosol
Catalysed by: OGLUM06G06990, diacylglycerol cholinephosphotransferase activity (EC 2.7.8.2)
Where:
  DAG = 1,2-diacyl-sn-glycerol
  PC = 1,2-diacyl-sn-glycero-3-phosphocholine
  CMP = cytidine 5'-monophosphate(2-)
Leads to: step 3

Step 3. phosphatidylcholine+H2O->choline+1,2-diacylglycerol-3-phosphate
Equation: PC [cytosol] + H2O => PA [cytosol] + Cho [cytosol]
Catalysed by: phospholipase D [cytosol], D-type glycerophospholipase activity (EC 3.1.4.4)
Where:
  PA = phosphatidate(2-)
  Cho = choline
  phospholipase D = any of OGLUM09G18830, OGLUM05G04730, OGLUM03G01470, OGLUM03G20760, OGLUM01G41670, OGLUM09G10970, OGLUM06G21450, OGLUM06G21460, OGLUM10G16250, OGLUM01G05130

Participating genes (14): OGLUM01G05130, OGLUM01G41670, OGLUM02G05460, OGLUM03G01470, OGLUM03G20760, OGLUM05G04730, OGLUM06G06990, OGLUM06G21450, OGLUM06G21460, OGLUM08G03850, OGLUM09G10970, OGLUM09G18830, OGLUM10G16250, OGLUM10G19800